Pyridoxal 5'-phosphate biosynthesis in Malassezia globosa CBS 7966

Class: Cofactor biosynthesis. Proteins placed by automatic annotation (unreviewed entries).

Member: pyridoxal 5'-phosphate synthase (glutamine hydrolyzing) (EC 4.3.3.6). Genes: MGL_2010 (A8Q0B9)
  aldehydo-D-ribose 5-phosphate + D-glyceraldehyde 3-phosphate + L-glutamine = pyridoxal 5'-phosphate + L-glutamate + phosphate + 3 H2O + H(+) [RHEA:31507]
